Aeromonas media DSM 4881
========================

Carbohydrate-active enzymes of this genome, by CAZy family (locus or protein name [GenBank protein]).
Taxonomy ID: 651
Lineage: cellular organisms; Bacteria; Pseudomonadati; Pseudomonadota; Gammaproteobacteria; Aeromonadales; Aeromonadaceae; Aeromonas
Glycoside Hydrolases (GH) in 46 proteins; GlycosylTransferases (GT) in 29 proteins; Carbohydrate Esterases (CE) in 2 proteins; Auxiliary Activitys (AA) in 1 proteins; Carbohydrate-Binding Modules (CBM) in 16 proteins

GH1
  HC170_19175 [XKL72986.1]
  HC170_09540 [XKL71349.1]
  HC170_10040 [XKL71438.1]
GH2
  HC170_01070 [XKL69874.1]
  HC170_21135 (EbgA) [XKL73327.1]
  HC170_12025 [XKL71768.1]
GH3
  HC170_10060 [XKL71441.1]
GH5
  HC170_05135 [XKL70575.1]
  HC170_17430 [XKL72675.1]
GH8
  HC170_03340 (BcsZ) [XKL73492.1]
GH9
  HC170_15635 [XKL72371.1]
GH13
  HC170_18295 [XKL72827.1]
  HC170_09660 [XKL73545.1]
  HC170_05815 [XKL70701.1]
  HC170_19210 (TreC) [XKL72993.1]
  HC170_01800 [XKL70002.1]
GH18+CBM5+CBM5
  HC170_04740 [XKL70509.1]
GH20
  HC170_15645 [XKL72373.1]
  HC170_07210 [XKL70948.1]
GH23
  HC170_06220 [XKL73512.1]
  HC170_20320 [XKL73660.1]
  HC170_04650 [XKL70491.1]
  HC170_07355 [XKL70973.1]
  HC170_18925 (MltC) [XKL72942.1]
  HC170_12515 (MltF) [XKL71838.1]
  HC170_11695 [XKL71718.1]
GH23+CBM50+CBM50+CBM50
  HC170_07385 [XKL70979.1]
GH24
  HC170_04520 [XKL70466.1]
GH32
  HC170_14750 [XKL72216.1]
GH36
  HC170_09215 [XKL71287.1]
GH43
  HC170_05160 [XKL70580.1]
GH63
  HC170_15725 (YgjK) [XKL72387.1]
GH73
  HC170_13925 (FlgJ) [XKL72076.1]
GH77
  HC170_03600 (MalQ) [XKL70303.1]
GH84
  HC170_06940 [XKL70896.1]
GH102
  HC170_10425 (MltA) [XKL71497.1]
GH103
  HC170_07270 (MltB) [XKL70959.1]
  HC170_16390 (MltB) [XKL72500.1]
  HC170_11325 [XKL71653.1]
GHnc
  HC170_03030 [XKL70216.1]
GT1
  HC170_03970 [XKL70366.1]
GT2
  HC170_04655 [XKL70492.1]
  HC170_00580 [XKL69781.1]
  HC170_17015 [XKL72610.1]
  HC170_14170 [XKL72120.1]
  HC170_05830 [XKL70704.1]
  HC170_03330 (BcsA) [XKL70264.1]
GT4
  HC170_21305 [XKL73353.1]
GT4+GT2
  HC170_14215 (fragment) [XKL73606.1]
GT5
  HC170_18990 (GlgA) [XKL72955.1]
GT9
  HC170_00575 [XKL69780.1]
  HC170_00585 (WaaF) [XKL69782.1]
  HC170_00225 [XKL69725.1]
GT19
  HC170_05710 (LpxB) [XKL70682.1]
GT28
  HC170_19475 (MurG) [XKL73037.1]
GT30
  HC170_00590 [XKL69783.1]
GT35
  HC170_11590 [XKL71700.1]
GT51
  HC170_08110 (PbpC) [XKL71100.1]
  HC170_18045 (MrcB) [XKL72779.1]
  HC170_11355 (MtgA) [XKL71659.1]
  HC170_16110 [XKL72446.1]
GT104
  HC170_16245 (EarP) [XKL72471.1]
GT119
  HC170_19480 (FtsW) [XKL73038.1]
  HC170_16385 (RodA) [XKL72499.1]
GT121
  HC170_21300 [XKL73667.1]
GTnc
  HC170_08195 (PseG) [XKL71115.1]
  HC170_14205 [XKL72125.1]
  HC170_05820 [XKL70702.1]
CE9
  HC170_07195 (NagA) [XKL70945.1]
CE11
  HC170_19450 (LpxC) [XKL73033.1]
AA10+CBM73
  HC170_03260 (GbpA) [XKL70253.1]
CBM5
  HC170_14985 [XKL72262.1]
CBM5+GH19
  HC170_10335 [XKL71480.1]
CBM34+GH13
  HC170_00800 (MalZ) [XKL69821.1]
CBM41+CBM48+GH13
  HC170_03365 (PulA) [XKL70270.1]
CBM48+GH13
  HC170_03605 (GlgB) [XKL70304.1]
  HC170_03610 (GlgX) [XKL70305.1]
CBM50
  HC170_04145 [XKL70401.1]
  HC170_20860 [XKL73279.1]
CBM50+CBM50
  HC170_18340 [XKL72834.1]
CBM73+GH18+CBM5
  HC170_17245 [XKL73630.1]
CBMnc
  HC170_00190 [XKL69718.1]